Lipopolysaccharide biosynthesis - Cupriavidus gilardii
KEGG pathway cgd00540
Organism: Cupriavidus gilardii (Prokaryotes > Bacteria > Betaproteobacteria > Cupriavidus)
Derived from the reference map by orthology, which does not show that the pathway is active here.
Class: Metabolism > Glycan biosynthesis and metabolism

Lipopolysaccharide (LPS) is the major component of the outer membrane of Gram-negative bacteria consisting of three domains: a hydrophobic anchor called lipid A, a non-repeating core oligosaccharide (OS) and a repetitive glycan polymer called O-antigen or O-polysaccharide (O-PS). The enzymes for the biosynthesis of lipid A are well conserved among Gram-negative bacterial species. The core OS connecting lipid A with O-antigen is divided into inner and outer parts. Five core types, K-12 and R1-R4, are identified in Escherichia coli, with the common inner part composed of Kdo (ketodeoxyoctulosonic acid) and Hep (heptose) residues and the outer part made of various sugar residues. O-antigen is the most variable part used for serotyping of pathogenic Escherichia coli, where about 170 types are known. All three domains are involved in toxicity, pathogenicity, antimicrobial resistance and other activities.

## KDO2-lipid A biosynthesis, Raetz pathway, LpxL-LpxM type (module M00060, partly present)
(1) UDP-N-acetyl-alpha-D-glucosamine => UDP-3-O-(3-hydroxytetradecanoyl)-N-acetylglucosamine. (3R)-3-Hydroxytetradecanoyl-[acyl-carrier protein] + UDP-N-acetyl-alpha-D-glucosamine <=> Acyl-carrier protein + UDP-3-O-(3-hydroxytetradecanoyl)-N-acetylglucosamine (R04567, EC 2.3.1.129). Catalysed by UDP-N-acetylglucosamine acyltransferase: lpxA (CR3_1169).
(2) UDP-3-O-(3-hydroxytetradecanoyl)-N-acetylglucosamine => UDP-3-O-(3-hydroxytetradecanoyl)-D-glucosamine. UDP-3-O-(3-hydroxytetradecanoyl)-N-acetylglucosamine + H2O <=> UDP-3-O-(3-hydroxytetradecanoyl)-D-glucosamine + Acetate (R04587, EC 3.5.1.108). Catalysed by UDP-3-O-[3-hydroxymyristoyl] N-acetylglucosamine deacetylase: lpxC (CR3_2401).
(3) UDP-3-O-(3-hydroxytetradecanoyl)-D-glucosamine => UDP-2,3-bis(3-hydroxytetradecanoyl)glucosamine. UDP-3-O-(3-hydroxytetradecanoyl)-D-glucosamine + (3R)-3-Hydroxytetradecanoyl-[acyl-carrier protein] <=> UDP-2,3-bis(3-hydroxytetradecanoyl)glucosamine + Acyl-carrier protein (R04550, EC 2.3.1.191). Catalysed by UDP-3-O-[3-hydroxymyristoyl] glucosamine N-acyltransferase: lpxD (CR3_1167).
(4) UDP-2,3-bis(3-hydroxytetradecanoyl)glucosamine => Lipid X. UDP-2,3-bis(3-hydroxytetradecanoyl)glucosamine + H2O <=> UMP + Lipid X (R04549, EC 3.6.1.54). Catalysed by UDP-2,3-diacylglucosamine hydrolase: lpxH (CR3_0998).
(5) UDP-2,3-bis(3-hydroxytetradecanoyl)glucosamine + Lipid X => Lipid A disaccharide. UDP-2,3-bis(3-hydroxytetradecanoyl)glucosamine + Lipid X <=> UDP + Lipid A disaccharide (R04606, EC 2.4.1.182). Catalysed by lipid-A-disaccharide synthase: lpxB (CR3_1170).
(6) Lipid A disaccharide => 2,3,2'3'-Tetrakis(3-hydroxytetradecanoyl)-D-glucosaminyl-1,6-beta-D-glucosamine 1,4'-bisphosphate. ATP + Lipid A disaccharide <=> ADP + 2,3,2'3'-Tetrakis(3-hydroxytetradecanoyl)-D-glucosaminyl-1,6-beta-D-glucosamine 1,4'-bisphosphate (R04657, EC 2.7.1.130). Catalysed by tetraacyldisaccharide 4'-kinase: lpxK (CR3_2072).
(7) 2,3,2'3'-Tetrakis(3-hydroxytetradecanoyl)-D-glucosaminyl-1,6-beta-D-glucosamine 1,4'-bisphosphate => 3-Deoxy-D-manno-octulosonyl-lipid IV(A). 2,3,2'3'-Tetrakis(3-hydroxytetradecanoyl)-D-glucosaminyl-1,6-beta-D-glucosamine 1,4'-bisphosphate + CMP-3-deoxy-D-manno-octulosonate <=> 3-Deoxy-D-manno-octulosonyl-lipid IV(A) + CMP (R04658, EC 2.4.99.12). Catalysed by 3-deoxy-D-manno-octulosonic-acid transferase: waaA (CR3_0522).
(8) 3-Deoxy-D-manno-octulosonyl-lipid IV(A) => KDO2-lipid IVA. 3-Deoxy-D-manno-octulosonyl-lipid IV(A) + CMP-3-deoxy-D-manno-octulosonate <=> KDO2-lipid IVA + CMP (R05074, EC 2.4.99.13). Catalysed by 3-deoxy-D-manno-octulosonic-acid transferase: waaA.
(9) KDO2-lipid IVA => Lauroyl-KDO2-lipid IV(A). Dodecanoyl-[acyl-carrier protein] + KDO2-lipid IVA <=> Lauroyl-KDO2-lipid IV(A) + Acyl-carrier protein (R05146, EC 2.3.1.241). Catalysed by Kdo2-lipid IVA lauroyltransferase/acyltransferase: htrB (CR3_0132), htrB (CR3_0133), htrB (CR3_0134).
(10) Lauroyl-KDO2-lipid IV(A) => KDO2-lipid A. Reaction R05075. No gene is listed for this step.

## Further reactions
- 1-Dephospho-KDO2-lipid A => 1-PEtN-KDO2-lipid A. Phosphatidylethanolamine + 1-Dephospho-KDO2-lipid A <=> Diacylglycerol + 1-PEtN-KDO2-lipid A (R12202, EC 2.7.8.43). Catalysed by lipid A ethanolaminephosphotransferase: eptA (CR3_1310), eptA (CR3_1335).
- Lipid IVB => Deacyl-lipid IVB. Lipid IVB + H2O <=> Deacyl-lipid IVB + (R)-3-Hydroxymyristic acid (R12198, EC 3.1.1.-). Catalysed by lipid A 3-O-deacylase: CR3_0209, CR3_3526.
- 2,3,2'3'-Tetrakis(3-hydroxytetradecanoyl)-D-glucosaminyl-1,6-beta-D-glucosamine 1,4'-bisphosphate => Deacyl-lipid IVA. 2,3,2'3'-Tetrakis(3-hydroxytetradecanoyl)-D-glucosaminyl-1,6-beta-D-glucosamine 1,4'-bisphosphate + H2O <=> Deacyl-lipid IVA + (R)-3-Hydroxymyristic acid (R12199, EC 3.1.1.-). Catalysed by lipid A 3-O-deacylase: CR3_0209, CR3_3526.
- KDO2-lipid A => KDO2-lipid A 1-(2-aminoethyl diphosphate). Phosphatidylethanolamine + KDO2-lipid A <=> Diacylglycerol + KDO2-lipid A 1-(2-aminoethyl diphosphate) (R11555, EC 2.7.8.43). Catalysed by lipid A ethanolaminephosphotransferase: eptA.
- KDO2-lipid A 1-(2-aminoethyl diphosphate) => KDO2-lipid A 1,4'-bis(2-aminoethyl diphosphate). Phosphatidylethanolamine + KDO2-lipid A 1-(2-aminoethyl diphosphate) <=> Diacylglycerol + KDO2-lipid A 1,4'-bis(2-aminoethyl diphosphate) (R11557, EC 2.7.8.43). Catalysed by lipid A ethanolaminephosphotransferase: eptA.
- KDO2-lipid A => (S)-2-Hydroxymyristate-modified lipid A. KDO2-lipid A + 2-Oxoglutarate + Oxygen <=> (S)-2-Hydroxymyristate-modified lipid A + Succinate + CO2 (R12210, EC 1.14.11.-). Catalysed by beta-hydroxylase: lpxO (CR3_0790).
- D-Arabinose 5-phosphate => 3-Deoxy-D-manno-octulosonate 8-phosphate. 3-Deoxy-D-manno-octulosonate 8-phosphate + Orthophosphate <=> Phosphoenolpyruvate + D-Arabinose 5-phosphate + H2O (R03254, EC 2.5.1.55). Catalysed by 2-dehydro-3-deoxyphosphooctonate aldolase (KDO 8-P synthase): kdsA (CR3_0965).
- 3-Deoxy-D-manno-octulosonate => CMP-3-deoxy-D-manno-octulosonate. CTP + 3-Deoxy-D-manno-octulosonate <=> Diphosphate + CMP-3-deoxy-D-manno-octulosonate (R03351, EC 2.7.7.38). Catalysed by 3-deoxy-manno-octulosonate cytidylyltransferase (CMP-KDO synthetase): kdsB (CR3_2074).
- D-glycero-beta-D-manno-Heptose 7-phosphate => D-glycero-beta-D-manno-Heptose 1,7-bisphosphate. ATP + D-glycero-beta-D-manno-Heptose 7-phosphate <=> ADP + D-glycero-beta-D-manno-Heptose 1,7-bisphosphate (R05646, EC 2.7.1.167). Catalysed by D-glycero-beta-D-manno-heptose-7-phosphate kinase: rfaE (CR3_0701).
- D-glycero-beta-D-manno-Heptose 1,7-bisphosphate => D-glycero-beta-D-manno-Heptose 1-phosphate. D-glycero-beta-D-manno-Heptose 1,7-bisphosphate + H2O <=> D-glycero-beta-D-manno-Heptose 1-phosphate + Orthophosphate (R05647, EC 3.1.3.82). Catalysed by D-glycero-D-manno-heptose 1,7-bisphosphate phosphatase: gmhB (CR3_2151), hisB (CR3_3415).
- D-glycero-beta-D-manno-Heptose 1-phosphate => ADP-D-glycero-beta-D-manno-heptose. ATP + D-glycero-beta-D-manno-Heptose 1-phosphate <=> Diphosphate + ADP-D-glycero-beta-D-manno-heptose (R05644, EC 2.7.7.70). Catalysed by D-glycero-beta-D-manno-heptose 1-phosphate adenylyltransferase: rfaE (CR3_0049).
- ADP-D-glycero-beta-D-manno-heptose <=> ADP-L-glycero-beta-D-manno-heptose (R05176, EC 5.1.3.20). Catalysed by ADP-L-glycero-D-manno-heptose 6-epimerase: gmhD (CR3_0702).
- D-glycero-alpha-D-manno-Heptose 1,7-bisphosphate => D-glycero-alpha-D-manno-Heptose 1-phosphate. D-glycero-alpha-D-manno-Heptose 1,7-bisphosphate + H2O <=> D-glycero-alpha-D-manno-Heptose 1-phosphate + Orthophosphate (R09771, EC 3.1.3.83). Catalysed by D-glycero-D-manno-heptose 1,7-bisphosphate phosphatase: gmhB, hisB.
- Octadecanoyl-[acyl-carrier protein] + H. pylori KDO2-lipid IVA <=> Stearoyl-KDO2-lipid IVA + Acyl-carrier protein (R12193, EC 2.3.1.-). Catalysed by Kdo2-lipid IVA lauroyltransferase/acyltransferase: htrB.
- D-Arabinose 5-phosphate <=> D-Ribulose 5-phosphate (R01530, EC 5.3.1.13). Catalysed by arabinose-5-phosphate isomerase: CR3_2037, kpsF (CR3_0312).
- 3-Deoxy-D-manno-octulosonyl-lipid IV(A) + CMP-3-deoxy-D-manno-octulosonate <=> Di[3-deoxy-D-manno-octulosonyl]-lipid IV(A) + CMP (R06285, EC 2.4.99.13). Catalysed by 3-deoxy-D-manno-octulosonic-acid transferase: waaA.

## Other genes on the map
- waaC (CR3_1783): heptosyltransferase I [K02841; EC 2.4.99.23]
- waaC (CR3_0521): heptosyltransferase I [K02841; EC 2.4.99.23]
- waaF (CR3_2119): ADP-heptose-LPS heptosyltransferase [K02843; EC 2.4.99.24]
- waaL (CR3_0732): polymerase [K02847; EC 2.4.99.26]
